Organism: Magnolia biondii
Source: MapMan bin assignment (PLAZA 5.0)

Origin recognition complex (18):
MBI01_g18890_MAGBIO, MBI02_g14195_MAGBIO, MBI02_g17334_MAGBIO, MBI04_g28752_MAGBIO, MBI04_g47116_MAGBIO, MBI05_g01300_MAGBIO, MBI05_g35443_MAGBIO, MBI09_g01021_MAGBIO, MBI10_g06043_MAGBIO, MBI10_g06749_MAGBIO, MBI10_g44256_MAGBIO, MBI10_g47167_MAGBIO, MBI11_g16036_MAGBIO, MBI13_g16082_MAGBIO, MBI13_g45115_MAGBIO, MBI14_g27757_MAGBIO, MBI16_g45579_MAGBIO, MBI18_g33078_MAGBIO

MCM replicative helicase complex (9):
MBI15_g35105_MAGBIO, MBI19_g11822_MAGBIO, MBI11_g23193_MAGBIO, MBI10_g08558_MAGBIO, MBI06_g26561_MAGBIO, MBI19_g37793_MAGBIO, MBI10_g21116_MAGBIO, MBI09_g11913_MAGBIO, MBI18_g31678_MAGBIO

Helicase auxiliary factor (3):
MBI17_g07969_MAGBIO, MBI19_g26812_MAGBIO, MBI06_g12554_MAGBIO

Helicase loading factor (1):
MBI15_g31118_MAGBIO

Topoisomerase (2):
MBI16_g09247_MAGBIO, MBI16_g41930_MAGBIO

Topoisomerase (1):
MBI02_g23141_MAGBIO

Chromatin stabilizing factor (1):
MBI18_g25945_MAGBIO

MapMan bin: Cell cycle organisation > DNA replication > preinitiation
Identifier: 13.2.1
Parent bin: Cell cycle organisation > DNA replication
Child terms with annotated genes: Cell cycle organisation > DNA replication > preinitiation > origin recognition complex (18); Cell cycle organisation > DNA replication > preinitiation > MCM replicative DNA helicase complex (9); Cell cycle organisation > DNA replication > preinitiation > helicase auxiliary factor (CDT1) (3); Cell cycle organisation > DNA replication > preinitiation > helicase loading factor (CDC6) (1); Cell cycle organisation > DNA replication > preinitiation > DNA topoisomerase (TOP1) (2); Cell cycle organisation > DNA replication > preinitiation > DNA topoisomerase (TOP2) (1); Cell cycle organisation > DNA replication > preinitiation > chromatin stabilizing factor (TSK) (1)
